Butanoate metabolism - Psychrobacter cibarius
KEGG pathway pcia00650
Organism: Psychrobacter cibarius (Prokaryotes > Bacteria > other Gammaproteobacteria > Psychrobacter)
Genes are placed on KEGG's reference pathway by orthology. The organism may not use every step.
Class: Metabolism > Carbohydrate metabolism

[GABA (gamma-Aminobutyrate) shunt (module M00027, partly present)]
(1) L-Glutamate => 4-Aminobutanoate. Reaction R00261. No gene is listed for this step.
(2) 4-Aminobutanoate <=> Succinate semialdehyde. 4-Aminobutanoate + 2-Oxoglutarate <=> Succinate semialdehyde + L-Glutamate (R01648, EC 2.6.1.19). Catalysed by 4-aminobutyrate aminotransferase / (S)-3-amino-2-methylpropionate transaminase / 5-aminovalerate transaminase: gabT (Q6344_08890).
(3) Succinate semialdehyde => Succinate. Succinate semialdehyde + NAD+ + H2O <=> Succinate + NADH + H+ (R00713, EC 1.2.1.16). Catalysed by succinate-semialdehyde dehydrogenase / glutarate-semialdehyde dehydrogenase: Q6344_08880, Q6344_08895, Q6344_10980. Alternatively: Succinate semialdehyde + NADP+ + H2O <=> Succinate + NADPH + H+ (R00714, EC 1.2.1.16, 1.2.1.79). Catalysed by succinate-semialdehyde dehydrogenase / glutarate-semialdehyde dehydrogenase: Q6344_08880, Q6344_08895, Q6344_10980.

[Ketone body biosynthesis, acetyl-CoA => acetoacetate/3-hydroxybutyrate/acetone (module M00088, partly present)]
(1) Acetyl-CoA <=> Acetoacetyl-CoA. 2 Acetyl-CoA <=> CoA + Acetoacetyl-CoA (R00238, EC 2.3.1.9). Catalysed by acetyl-CoA C-acetyltransferase: Q6344_01685, Q6344_05485, Q6344_08575.
(2) Acetoacetyl-CoA + Acetyl-CoA => (S)-3-Hydroxy-3-methylglutaryl-CoA. Reaction R01978. No gene is listed for this step.
(3) (S)-3-Hydroxy-3-methylglutaryl-CoA => Acetoacetate + Acetyl-CoA. (S)-3-Hydroxy-3-methylglutaryl-CoA <=> Acetyl-CoA + Acetoacetate (R01360, EC 4.1.3.4). Catalysed by hydroxymethylglutaryl-CoA lyase: Q6344_02035.
(4) Acetoacetate <=> (R)-3-Hydroxybutanoate. (R)-3-Hydroxybutanoate + NAD+ <=> Acetoacetate + NADH + H+ (R01361, EC 1.1.1.30). Catalysed by 3-hydroxybutyrate dehydrogenase: Q6344_04950.
(5) From the product of step 3: Acetoacetate => Acetone. Reaction R01366. No gene is listed for this step.

[Further reactions]
- Acetoacetate <=> Acetoacetyl-CoA. Succinyl-CoA + Acetoacetate <=> Succinate + Acetoacetyl-CoA (R00410, EC 2.8.3.5). Catalysed by 3-oxoacid CoA-transferase subunit A: Q6344_04940; 3-oxoacid CoA-transferase subunit B: Q6344_04945.
- Succinate <=> Fumarate. Quinone + Succinate <=> Hydroquinone + Fumarate (R02164, EC 1.3.5.1). Catalysed by succinate dehydrogenase flavoprotein subunit: sdhA (Q6344_00645); succinate dehydrogenase iron-sulfur subunit: Q6344_00650; succinate dehydrogenase cytochrome b subunit: sdhC (Q6344_00635); succinate dehydrogenase membrane anchor subunit: sdhD (Q6344_00640).
- Pyruvate => (S)-2-Acetolactate. (S)-2-Acetolactate + CO2 <=> 2 Pyruvate (R00226, EC 2.2.1.6). Catalysed by acetolactate synthase I/II/III large subunit: Q6344_03175, Q6344_08300; acetolactate synthase I/III small subunit: ilvN (Q6344_03180).
- (R)-Acetoin <=> (R,R)-Butane-2,3-diol. (R,R)-Butane-2,3-diol + NAD+ <=> (R)-Acetoin + NADH + H+ (R02946, EC 1.1.1.4). Catalysed by alcohol / (R,R)-butanediol / aldehyde dehydrogenase: Q6344_13530.
- Diacetyl => (S)-Acetoin. Diacetyl + NADH + H+ <=> (S)-Acetoin + NAD+ (R09078, EC 1.1.1.304). Catalysed by meso-butanediol dehydrogenase / (S,S)-butanediol dehydrogenase / diacetyl reductase: Q6344_14030.
- (S)-Acetoin <=> (S,S)-Butane-2,3-diol. (S,S)-Butane-2,3-diol + NAD+ <=> (S)-Acetoin + NADH + H+ (R03707, EC 1.1.1.76). Catalysed by meso-butanediol dehydrogenase / (S,S)-butanediol dehydrogenase / diacetyl reductase: Q6344_14030.
- Crotonoyl-CoA <=> (S)-3-Hydroxybutanoyl-CoA. (S)-3-Hydroxybutanoyl-CoA <=> Crotonoyl-CoA + H2O (R03026, EC 4.2.1.17). Catalysed by 3-hydroxyacyl-CoA dehydrogenase / enoyl-CoA hydratase / 3-hydroxybutyryl-CoA epimerase: Q6344_08570; 3-hydroxyacyl-CoA dehydrogenase / enoyl-CoA hydratase / 3-hydroxybutyryl-CoA epimerase / enoyl-CoA isomerase: fadB (Q6344_13045).
- (S)-3-Hydroxybutanoyl-CoA <=> Acetoacetyl-CoA. (S)-3-Hydroxybutanoyl-CoA + NAD+ <=> Acetoacetyl-CoA + NADH + H+ (R01975, EC 1.1.1.35). Catalysed by 3-hydroxyacyl-CoA dehydrogenase / enoyl-CoA hydratase / 3-hydroxybutyryl-CoA epimerase: Q6344_08570; 3-hydroxyacyl-CoA dehydrogenase / enoyl-CoA hydratase / 3-hydroxybutyryl-CoA epimerase / enoyl-CoA isomerase: fadB.
- (S)-3-Hydroxybutanoyl-CoA <=> (R)-3-Hydroxybutanoyl-CoA (R03276, EC 5.1.2.3). Catalysed by 3-hydroxyacyl-CoA dehydrogenase / enoyl-CoA hydratase / 3-hydroxybutyryl-CoA epimerase: Q6344_08570; 3-hydroxyacyl-CoA dehydrogenase / enoyl-CoA hydratase / 3-hydroxybutyryl-CoA epimerase / enoyl-CoA isomerase: fadB.
- meso-2,3-Butanediol <=> (R)-Acetoin. meso-2,3-Butanediol + NAD+ <=> (R)-Acetoin + NADH + H+ (R10505, EC 1.1.1.-). Catalysed by meso-butanediol dehydrogenase / (S,S)-butanediol dehydrogenase / diacetyl reductase: Q6344_14030.
